Organism: Pelecanus crispus. Proteins placed by automatic annotation (unreviewed entries).

Other members. Genes: N334_04408 (A0A091T3K9)

Pathway: L-methionine biosynthesis via de novo pathway (amino-acid biosynthesis) in Pelecanus crispus.
